Organism: Novosphingobium flavum. Proteins placed by automatic annotation (unreviewed entries).

Member: UDP-glucose 4-epimerase (EC 5.1.3.2). Genes: galE (H7F51_15395, A0A7X1FUZ4)
  UDP-alpha-D-glucose = UDP-alpha-D-galactose [RHEA:22168]

Pathway: galactose metabolism (carbohydrate metabolism) in Novosphingobium flavum.
